D-Glutamine and D-glutamate metabolism in unclassified Bacteroidales (metagenomic species pangenome msp_0987)
Subsystem of Gut microbiome atlas model msp_0987, a genome-scale metabolic model of unclassified Bacteroidales (metagenomic species pangenome msp_0987). It holds 3 reactions.
The model file names no subsystems; reactions are grouped by the subsystem or pathway that their identifiers have in BiGG, VMH, KEGG or MetaCyc, so a group may be only a fragment of its pathway.

reaction | equation | compartment | EC | gene rule | PMID
L-Glutamate racemase | L-Glutamate <-> D-Glutamate | cytosol | 5.1.1.3 | - | -
UDP-N-acetylmuramoyl-L-alanine:D-glutamate ligase(ADP-forming) | ATP + D-Glutamate + UDP-N-acetylmuramoyl-L-alanine -> ADP + Phosphate + H+ + UDP-N-acetylmuramoyl-L-alanyl-D-glutamate | cytosol | 6.3.2.9 | - | -
UDP-N-acetylmuramate:L-alanine ligase (ADP-forming) | ATP + L-Alanine + UDP-MurNAc -> ADP + Phosphate + H+ + UDP-N-acetylmuramoyl-L-alanine | cytosol | 6.3.2.8 | - | -